Organism: Candidatus Methylopumilus turicensis MMS-10A-171, genome GCF_000953015.1 (Betaproteobacteria); 2 of 3 orthologous groups of one pathway present.

- SrkA, Homoserine kinase (COG2334; EC 2.7.1.39): BN1209_RS01480 (WP_045750636.1, 316 aa), BN1209_RS04090 (WP_045751074.1, 333 aa)
- ThrC, Threonine synthase (COG0498; EC 4.2.3.1): BN1209_RS02860 (WP_045750864.1, 477 aa), BN1209_RS05790 (WP_171816505.1, 379 aa)
Not found in this genome: ThrB (COG0083)

Pathway or system: Threonine biosynthesis.
